Organism: Pseudovibrio denitrificans. Proteins placed by automatic annotation (unreviewed entries).

Sub-pathway: sulfite from sulfate
Step 1 of 3: sulfate adenylyltransferase (EC 2.7.7.4). Genes: cysD (SAMN05444141_10197, A0A1I6XD72)
  sulfate + ATP + H(+) = adenosine 5'-phosphosulfate + diphosphate [RHEA:18133]
Step 1 of 3: sulfate adenylyltransferase (EC 2.7.7.4); adenylyl-sulfate kinase (EC 2.7.1.25). Genes: cysN (SAMN05444141_10198, A0A1I6XD97)
  sulfate + ATP + H(+) = adenosine 5'-phosphosulfate + diphosphate [RHEA:18133]
  adenosine 5'-phosphosulfate + ATP = 3'-phosphoadenylyl sulfate + ADP + H(+) [RHEA:24152]

Pathway: hydrogen sulfide biosynthesis (sulfur metabolism) in Pseudovibrio denitrificans.
